MapMan bin: Cell division > meiotic recombination > meiotic crossover > class I interference-sensitive crossover pathway > MutL-gamma endonuclease heterodimer > component MLH3
Species: Oryza sativa Japonica Group
Database: MapMan bin assignment (MapMan store resource 541)
Identifier: 13.3.5.1.2.2
Parent bin: Cell division > meiotic recombination > meiotic crossover > class I interference-sensitive crossover pathway > MutL-gamma endonuclease heterodimer

Genes assigned to this bin (1):
- LOC_Os09g37930
